Oxidative Phosphorylation in Pseudodesulfovibrio piezophilus C1TLV30 type strain C1TLV30
Subsystem of EMBL GEMs Pseudodesulfovibrio piezophilus C1TLV30 type strain C1TLV30, a genome-scale metabolic model of Pseudodesulfovibrio piezophilus C1TLV30 type strain C1TLV30. It holds 8 reactions and 12 genes.
The model file names no subsystems; reactions are grouped by the subsystem or pathway that their identifiers have in BiGG, VMH, KEGG or MetaCyc, so a group may be only a fragment of its pathway.

reaction | equation | compartment | EC | gene rule | PMID
G3PD5: Glycerol-3-phosphate dehydrogenase (ubiquinone-8) | Glycerol 3-phosphate + Ubiquinone-8 -> Dihydroxyacetone phosphate + Ubiquinol-8 | cytosol | - | WP_015413945.1 and WP_015413946.1 and WP_015413947.1 | -
G3PD6: Glycerol-3-phosphate dehydrogenase (menaquinone-8) | Glycerol 3-phosphate + Menaquinone 8 -> Dihydroxyacetone phosphate + Menaquinol 8 | cytosol | - | WP_015413945.1 and WP_015413946.1 and WP_015413947.1 | -
L_LACD2: L-Lactate dehydrogenase (ubiquinone) | L-Lactate + Ubiquinone-8 -> Pyruvate + Ubiquinol-8 | cytosol | 1.1.2.3 | WP_015416100.1 or (WP_015416194.1 and WP_015416195.1 and WP_015416196.1) | -
L_LACD3: L-Lactate dehydrogenase (menaquinone) | L-Lactate + Menaquinone 8 -> Menaquinol 8 + Pyruvate | cytosol | 1.1.2.3 | WP_015416100.1 or (WP_015416194.1 and WP_015416195.1 and WP_015416196.1) | -
NTRIR2x: Nitrite Reductase (NADH) | 5 H+ + 3 NADH + Nitrite -> 2 H2O + 3 NAD+ + Ammonium | cytosol | 1.7.1.4 | WP_015413754.1 | -
TRDR: Thioredoxin reductase (NADPH) | H+ + NADPH + Oxidized thioredoxin -> NADP+ + Reduced thioredoxin | cytosol | 1.8.1.9 | WP_015413456.1 or WP_015413613.1 or WP_015414662.1 or WP_015415623.1 | -
G3PD7: Glycerol-3-phosphate dehydrogenase (demethylmenaquinone-8) | 2-Demethylmenaquinone 8 + Glycerol 3-phosphate -> 2-Demethylmenaquinol 8 + Dihydroxyacetone phosphate | cytosol | 1.1.99.5 | WP_015413945.1 and WP_015413946.1 and WP_015413947.1 | -
TMAOR2e: Trimethylamine N-oxide reductase (demethylmenaquinol 8) | 2-Demethylmenaquinol 8 [cytosol] + H+ [extracellular space] + Trimethylamine N-oxide [extracellular space] -> 2-Demethylmenaquinone 8 [cytosol] + H2O [extracellular space] + Trimethylamine [extracellular space] | several | - | - | -

Genes: WP_015413945.1, WP_015413946.1, WP_015413947.1, WP_015416100.1, WP_015416194.1, WP_015416195.1, WP_015416196.1, WP_015413754.1, WP_015413456.1, WP_015413613.1, WP_015414662.1, WP_015415623.1